1-deoxy-D-xylulose 5-phosphate biosynthesis in Rathayibacter tanaceti

Class: Metabolic intermediate biosynthesis. Proteins placed by automatic annotation (unreviewed entries).

Sub-pathway: 1-deoxy-D-xylulose 5-phosphate from D-glyceraldehyde 3-phosphate and pyruvate
Step 1 of 1: 1-deoxy-D-xylulose-5-phosphate synthase (EC 2.2.1.7). Genes: dxs (ACH61_00061, A0A168GC16)
  D-glyceraldehyde 3-phosphate + pyruvate + H(+) = 1-deoxy-D-xylulose 5-phosphate + CO2 [RHEA:12605]
